A KEGG organism pathway
Organism: Neopusillimonas aromaticivorans (Prokaryotes > Bacteria > Betaproteobacteria > Neopusillimonas)
Derived from the reference map by orthology, which does not show that the pathway is active here.
Only part of this genome's gene assignments is listed here.

[Reactions]
  L-Aspartate 4-semialdehyde => (2S,4S)-4-Hydroxy-2,3,4,5-tetrahydrodipicolinate. L-Aspartate 4-semialdehyde + Pyruvate <=> (2S,4S)-4-Hydroxy-2,3,4,5-tetrahydrodipicolinate + H2O (R10147, EC 4.3.3.7). Catalysed by 4-hydroxy-tetrahydrodipicolinate synthase: dapA (N7E01_02505).
  (2S,4S)-4-Hydroxy-2,3,4,5-tetrahydrodipicolinate => 2,3,4,5-Tetrahydrodipicolinate. 2,3,4,5-Tetrahydrodipicolinate + NAD+ + H2O <=> (2S,4S)-4-Hydroxy-2,3,4,5-tetrahydrodipicolinate + NADH + H+ (R04198, EC 1.17.1.8). Catalysed by 4-hydroxy-tetrahydrodipicolinate reductase: dapB (N7E01_12715).
  (2S,4S)-4-Hydroxy-2,3,4,5-tetrahydrodipicolinate => 2,3,4,5-Tetrahydrodipicolinate. 2,3,4,5-Tetrahydrodipicolinate + NADP+ + H2O <=> (2S,4S)-4-Hydroxy-2,3,4,5-tetrahydrodipicolinate + NADPH + H+ (R04199, EC 1.17.1.8). Catalysed by 4-hydroxy-tetrahydrodipicolinate reductase: dapB.
  L-Homoserine <=> L-Aspartate 4-semialdehyde. L-Homoserine + NAD+ <=> L-Aspartate 4-semialdehyde + NADH + H+ (R01773, EC 1.1.1.3). Catalysed by homoserine dehydrogenase: N7E01_01420.
  L-Homoserine <=> L-Aspartate 4-semialdehyde. L-Homoserine + NADP+ <=> L-Aspartate 4-semialdehyde + NADPH + H+ (R01775, EC 1.1.1.3). Catalysed by homoserine dehydrogenase: N7E01_01420.

The pathway described above: Lysine biosynthesis - Neopusillimonas aromaticivorans
KEGG pathway narm00300
Class: Metabolism > Amino acid metabolism
